beta-Alanine metabolism - Cucumis melo (muskmelon)
KEGG pathway cmo00410
Organism: Cucumis melo (muskmelon) (Eukaryotes > Plants > Eudicots > Cucumber family)
Genes are placed on KEGG's reference pathway by orthology. The organism may not use every step.
Class: Metabolism > Metabolism of other amino acids

Pyrimidine degradation, uracil => beta-alanine, thymine => 3-aminoisobutanoate (module M00046, complete in this genome):
Step 1: Uracil <=> 5,6-Dihydrouracil. 5,6-Dihydrouracil + NADP+ <=> Uracil + NADPH + H+ (R00978, EC 1.3.1.2). Catalysed by dihydropyrimidine dehydrogenase (NADP+): 103504066.
Step 2: 5,6-Dihydrouracil <=> 3-Ureidopropionate. 5,6-Dihydrouracil + H2O <=> 3-Ureidopropionate (R02269, EC 3.5.2.2). Catalysed by dihydropyrimidinase: 103491465.
Step 3: 3-Ureidopropionate <=> beta-Alanine. 3-Ureidopropionate + H2O <=> beta-Alanine + CO2 + Ammonia (R00905, EC 3.5.1.6). Catalysed by beta-ureidopropionase: 103495390.
Step 4: New starting compound: Thymine => (R)-5,6-Dihydrothymine. (R)-5,6-Dihydrothymine + NADP+ <=> Thymine + NADPH + H+ (R01415, EC 1.3.1.2). Catalysed by dihydropyrimidine dehydrogenase (NADP+): 103504066.
Step 5: (R)-5,6-Dihydrothymine => (R)-3-Ureidoisobutyrate. (R)-5,6-Dihydrothymine + H2O <=> (R)-3-Ureidoisobutyrate (R03055, EC 3.5.2.2). Catalysed by dihydropyrimidinase: 103491465.
Step 6: (R)-3-Ureidoisobutyrate => (R)-3-Amino-2-methylpropanoate. (R)-3-Ureidoisobutyrate + H2O <=> (R)-3-Amino-2-methylpropanoate + CO2 + Ammonia (R04666, EC 3.5.1.6). Catalysed by beta-ureidopropionase: 103495390.

Malonate semialdehyde pathway, propanoyl-CoA => acetyl-CoA (module M00013, partly present):
Step 1: Propanoyl-CoA <=> Propenoyl-CoA. Propanoyl-CoA + Oxygen <=> Propenoyl-CoA + Hydrogen peroxide (R12356, EC 1.3.3.6). Catalysed by acyl-CoA oxidase: 103482592, 103494416, 103496003, 103486279.
Step 2: Propenoyl-CoA <=> 3-Hydroxypropionyl-CoA. 3-Hydroxypropionyl-CoA <=> Propenoyl-CoA + H2O (R03045, EC 4.2.1.17). Catalysed by enoyl-CoA hydratase: 103497788.
Step 3: 3-Hydroxypropionyl-CoA <=> 3-Hydroxypropanoate. 3-Hydroxypropanoate + CoA <=> 3-Hydroxypropionyl-CoA + H2O (R03158, EC 3.1.2.4). Catalysed by 3-hydroxyisobutyryl-CoA hydrolase: 103503054, 103483400, 103497637, 103491956, 103493749.
Step 4: 3-Hydroxypropanoate <=> 3-Oxopropanoate. 3-Hydroxypropanoate + NAD+ <=> 3-Oxopropanoate + NADH + H+ (R01608, EC 1.1.1.59). Catalysed by 3-hydroxyisobutyrate/3-hydroxypropionate dehydrogenase: 103488390.
Step 5: 3-Oxopropanoate => Acetyl-CoA. 3-Oxopropanoate + CoA + NAD+ <=> Acetyl-CoA + CO2 + NADH + H+ (R00705, EC 1.2.1.18, 1.2.1.27). Catalysed by malonate-semialdehyde dehydrogenase (acetylating) / methylmalonate-semialdehyde dehydrogenase: 103495370, 103484921. Alternatively: 3-Oxopropanoate + CoA + NADP+ <=> Acetyl-CoA + CO2 + NADPH + H+ (R00706, EC 1.2.1.18). Catalysed by malonate-semialdehyde dehydrogenase (acetylating) / methylmalonate-semialdehyde dehydrogenase: 103495370, 103484921.

Further reactions:
- beta-Alanine => Pantothenate. ATP + (R)-Pantoate + beta-Alanine <=> AMP + Diphosphate + Pantothenate (R02473, EC 6.3.2.1). Catalysed by pantoate--beta-alanine ligase: 103502785.
- L-Aspartate => beta-Alanine. L-Aspartate <=> beta-Alanine + CO2 (R00489, EC 4.1.1.15). Catalysed by glutamate decarboxylase: 103501361, 103502192, 103504126.
- Malonyl-CoA => Acetyl-CoA. Malonyl-CoA <=> Acetyl-CoA + CO2 (R00233, EC 4.1.1.9). Catalysed by malonyl-CoA decarboxylase: 103498247.
- Spermine => Spermidine + 3-Aminopropanal. Spermine + Oxygen + H2O <=> Spermidine + 3-Aminopropanal + Hydrogen peroxide (R09076, EC 1.5.3.16, 1.5.3.17). Catalysed by spermine oxidase: 103498503; polyamine oxidase: 103499947; polyamine oxidase: 103502485, 103493008.
- 3-Aminopropanal => beta-Alanine. 3-Aminopropanal + NAD+ + H2O <=> beta-Alanine + NADH + H+ (R00904, EC 1.2.1.3). Catalysed by aldehyde dehydrogenase (NAD+): 103496058, 103493917, 103487598, 103491518, 103494364, 103487599; aldehyde dehydrogenase family 7 member A1: 103500684.
- Spermidine => 1,3-Diaminopropane + 4-Aminobutyraldehyde. Spermidine + Oxygen + H2O <=> 1,3-Diaminopropane + 4-Aminobutyraldehyde + Hydrogen peroxide (R01914, EC 1.5.3.14). Catalysed by polyamine oxidase: 103499947.
- 4-Aminobutyraldehyde => 4-Aminobutanoate. 4-Aminobutyraldehyde + NAD+ + H2O <=> 4-Aminobutanoate + NADH + H+ (R02549, EC 1.2.1.3). Catalysed by aldehyde dehydrogenase (NAD+): 103496058, 103493917, 103487598, 103491518, 103494364, 103487599; aldehyde dehydrogenase family 7 member A1: 103500684.
- 1,3-Diaminopropane => 3-Aminopropanal. 1,3-Diaminopropane + Oxygen + H2O <=> 3-Aminopropanal + Ammonia + Hydrogen peroxide (R03139, EC 1.4.3.21). Catalysed by primary-amine oxidase: 103502378, 103482657, 103482659, 103491401, 103491399, 103491400.
- Spermidine => 3-Aminopropanal. Spermidine + Oxygen + H2O <=> Putrescine + 3-Aminopropanal + Hydrogen peroxide (R09077, EC 1.5.3.17). Catalysed by polyamine oxidase: 103502485, 103493008.

Compounds on the reference map, across all species:
Acetyl-CoA; L-Aspartate; Malonyl-CoA; beta-Alanine; Propanoyl-CoA; Uracil; L-Histidine; 3-Oxopropanoate; Spermidine; 4-Aminobutanoate; Malonate; Carnosine; 5,6-Dihydrouracil; 4-Aminobutyraldehyde; Spermine; Propynoate; Pantothenate; Propenoyl-CoA; 1,3-Diaminopropane; 3-Hydroxypropanoate; N-Acetyl-beta-alanine; beta-Alanyl-N(pi)-methyl-L-histidine; beta-Alanyl-CoA; 3-Ureidopropionate; D-4'-Phosphopantothenate; Quinolinate; beta-Alanyl-L-arginine; beta-Alanyl-L-lysine; 3-Aminopropanal; 3-Hydroxypropionyl-CoA; beta-Nitropropanoate; 3-Aminopropiononitrile

Modules complete in this genome:
- Pyrimidine degradation, uracil => beta-alanine, thymine => 3-aminoisobutanoate (M00046)

Related pathways:
- Fatty acid biosynthesis; Pyrimidine metabolism; Alanine, aspartate and glutamate metabolism; Arginine and proline metabolism; Cyanoamino acid metabolism; Propanoate metabolism; Pantothenate and CoA biosynthesis
